Upstream protein: STK25
Organism: Homo sapiens
Modification: phosphorylation
Evidence: text mining, prediction, high-throughput screens or automatic expansion of pathway diagrams; not curated as such by hand; the effect may be indirect
Protein name: Serine/threonine-protein kinase 25

Proteins and sites reported downstream:
PRKCD: Ser37 [PhosphoNetworks]